One subsystem of 2838238.5 (emmamglass/PATHGENN), a genome-scale metabolic model of Leptospira sp. mild_001: 12 reactions and 16 genes.
The model file names no subsystems; reactions are grouped by the subsystem or pathway that their identifiers have in BiGG, VMH, KEGG or MetaCyc, so a group may be only a fragment of its pathway.
The model names genes by KEGG entries, such as lil:LA_1102. These are probably homologs, not this organism's own genes.

reaction | equation | compartment | EC | gene rule | PMID
Succinate Thiokinase | Succinate + ATP + CoA <-> ADP + Phosphate + Succinyl-CoA | cytosol | 6.2.1.5 | lil:LA_1102 or lil:LA_1101 | -
2-oxoacid dehydrogenase family protein | Succinyl-CoA + Dihydrolipoamide-E <-> S-Succinyldihydrolipoamide-E + CoA | cytosol | 2.3.1.61 | lil:LA_1222 | -
2-oxoglutarate dehydrogenase E1 component, putative / oxoglutarate decarboxylase, putative / alpha-ketoglutaric dehydrogenase, putative | Enzyme N6-(lipoyl)lysine + 3-Carboxy-1-hydroxypropyl-ThPP <-> S-Succinyldihydrolipoamide-E + TPP | cytosol | 1.2.4.2 | lil:LA_1224 | -
2-Oxoglutarate Dehydrogenase E1 Component, Putative / Oxoglutarate Decarboxylase, Putative / Alpha-Ketoglutaric Dehydrogenase, Putative | TPP + 2-Oxoglutarate + H+ -> 3-Carboxy-1-hydroxypropyl-ThPP + CO2 | cytosol | 1.2.4.2 | lil:LA_1224 | -
Malate Dehydrogenase (Nad) | L-Malate + NAD <-> NADH + Oxaloacetate + H+ | cytosol | 1.1.1.299, 1.1.1.37 | lil:LA_2139 | -
Citrate Synthase | H2O + Acetyl-CoA + Oxaloacetate -> CoA + H+ + Citrate | cytosol | 2.3.3.1, 2.3.3.16, 2.3.3.3 | lil:LA_0671 or lil:LA_0790 | -
Aconitate Hydratase | Citrate <-> H2O + cis-Aconitate | cytosol | 4.2.1.3, 4.2.1.4 | hyf:DTO96_101282 or lil:LB_327 | -
Aconitate Hydratase, Cytoplasmic, Putative / Citrate Hydro-Lyase/Aconitase, Putative | cis-Aconitate + H2O <-> Isocitrate | cytosol | 4.2.1.3 | hyf:DTO96_101282 or lil:LB_327 | -
Isocitrate:Nadp+ Oxidoreductase | Isocitrate + NADP <-> NADPH + H+ + Oxalosuccinate | cytosol | 1.1.1.42 | lil:LA_4171 or lil:LA_4067 | -
IDH (ambiguous) | Oxalosuccinate + H+ -> 2-Oxoglutarate + CO2 | cytosol | 1.1.1.42, 4.1.1.- | lil:LA_4171 or lil:LA_4067 | -
Complex_II | Succinate + Q <-> Fumarate + QH2 | cytosol | 1.3.5.1 | caba:SBC2_75270 or lil:LA_1898 or lil:LA_1896 or lil:LA_1897 | -
Fumarate Hydratase | L-Malate <-> H2O + Fumarate | cytosol | 4.2.1.2 | lil:LA_0185 | -

Subsystem: Citrate cycle (TCA cycle)